Acetyl-CoA biosynthesis in Streptococcus acidominimus

Class: Metabolic intermediate biosynthesis. Proteins placed by automatic annotation (unreviewed entries).

Sub-pathway: acetyl-CoA from acetate
Step 1 of 2: acetate kinase (EC 2.7.2.1). Genes: ackA (BU200_02015, A0A1Q8EF40)
  acetate + ATP = acetyl phosphate + ADP [RHEA:11352]
